# Monobactam biosynthesis - Candidatus Arthromitus sp. SFB-rat-Yit
KEGG pathway asb00261
Organism: Candidatus Arthromitus sp. SFB-rat-Yit (Prokaryotes > Bacteria > Clostridia > Neoarthromitus)
Derived from the reference map by orthology, which does not show that the pathway is active here.
Class: Metabolism > Biosynthesis of other secondary metabolites

Reactions
  L-Aspartate => 4-Phospho-L-aspartate. ATP + L-Aspartate <=> ADP + 4-Phospho-L-aspartate (R00480, EC 2.7.2.4). Catalysed by aspartate kinase: RATSFB_0621, lysC (RATSFB_0093).
  Pyruvate + L-Aspartate 4-semialdehyde => (2S,4S)-4-Hydroxy-2,3,4,5-tetrahydrodipicolinate. L-Aspartate 4-semialdehyde + Pyruvate <=> (2S,4S)-4-Hydroxy-2,3,4,5-tetrahydrodipicolinate + H2O (R10147, EC 4.3.3.7). Catalysed by 4-hydroxy-tetrahydrodipicolinate synthase: dapA (RATSFB_0397).
  (2S,4S)-4-Hydroxy-2,3,4,5-tetrahydrodipicolinate => 2,3,4,5-Tetrahydrodipicolinate. 2,3,4,5-Tetrahydrodipicolinate + NAD+ + H2O <=> (2S,4S)-4-Hydroxy-2,3,4,5-tetrahydrodipicolinate + NADH + H+ (R04198, EC 1.17.1.8). Catalysed by 4-hydroxy-tetrahydrodipicolinate reductase: dapB (RATSFB_0396).
  (2S,4S)-4-Hydroxy-2,3,4,5-tetrahydrodipicolinate => 2,3,4,5-Tetrahydrodipicolinate. 2,3,4,5-Tetrahydrodipicolinate + NADP+ + H2O <=> (2S,4S)-4-Hydroxy-2,3,4,5-tetrahydrodipicolinate + NADPH + H+ (R04199, EC 1.17.1.8). Catalysed by 4-hydroxy-tetrahydrodipicolinate reductase: dapB.

Other genes on the map
  asd (RATSFB_0398): aspartate-semialdehyde dehydrogenase [K00133; EC 1.2.1.11]
